# O-Antigen repeat unit biosynthesis - Corynebacterium felinum
KEGG pathway cfeu00542
Organism: Corynebacterium felinum (Prokaryotes > Bacteria > Actinomycetota > Corynebacterium)
Projected from a reference pathway through KEGG orthologs, so not all of it need apply to this organism.
Class: Metabolism > Glycan biosynthesis and metabolism

O-antigen is a repetitive glycan polymer synthesized as the most variable part in the lipopolysaccharide (LPS) biosynthesis (map00541). Structural diversity of O-antigen repeat units results from genetic diversity as summarized here for completely sequenced Escherichia coli genomes, many of which are for pathogenic strains.

Genes:
* wecA (CFELI_05230): Decaprenyl-phosphate N-acetylglucosaminephosphotransferase [K02851; EC 2.7.8.33, 2.7.8.35]
